Protoheme biosynthesis in Pseudooceanicola albus

Class: Porphyrin-containing compound metabolism. Proteins placed by automatic annotation (unreviewed entries).

Sub-pathway: protoheme from protoporphyrin-IX
Step 1 of 1: protoporphyrin ferrochelatase (EC 4.98.1.1); coproporphyrin ferrochelatase (EC 4.99.1.9). Genes: hemH (GR170_02620, A0A6L7FY88)
  heme b + 2 H(+) = protoporphyrin IX + Fe(2+) [RHEA:22584]
  Fe-coproporphyrin III + 2 H(+) = coproporphyrin III + Fe(2+) [RHEA:49572]
